Lipopolysaccharide biosynthesis in Cetobacterium somerae ATCC BAA-474

Class: Bacterial outer membrane biogenesis. Proteins placed by automatic annotation (unreviewed entries).

Member: 3-deoxy-8-phosphooctulonate synthase (EC 2.5.1.55). Genes: kdsA (HMPREF0202_01675, U7VA65)
  D-arabinose 5-phosphate + phosphoenolpyruvate + H2O = 3-deoxy-alpha-D-manno-2-octulosonate-8-phosphate + phosphate [RHEA:14053]
